Organism: Triticum aestivum
Source: MapMan bin assignment (PLAZA 5.0)

Genes assigned to this bin (140):
- LOC123041168 (cysteine-rich receptor-like protein kinase 6)
- LOC123041169 (cysteine-rich receptor-like protein kinase 6)
- LOC123041170 (cysteine-rich receptor-like protein kinase 6)
- LOC123041171 (cysteine-rich receptor-like protein kinase 6)
- LOC123041172 (putative cysteine-rich receptor-like protein kinase 20)
- LOC123044621 (cysteine-rich receptor-like protein kinase 6)
- LOC123044622 (cysteine-rich receptor-like protein kinase 10)
- LOC123044625 (putative receptor-like protein kinase At4g00960)
- LOC123044626 (putative receptor-like protein kinase At4g00960)
- LOC123044627 (cysteine-rich receptor-like protein kinase 6)
- LOC123044629 (cysteine-rich receptor-like protein kinase 6)
- LOC123044637 (cysteine-rich receptor-like protein kinase 10)
- LOC123046276 (cysteine-rich receptor-like protein kinase 2)
- LOC123048209 (L-type lectin-domain containing receptor kinase IX.1-like)
- LOC123048391 (putative receptor-like protein kinase At4g00960)
- LOC123049162 (putative receptor-like protein kinase At4g00960)
- LOC123050858 (putative cysteine-rich receptor-like protein kinase 20)
- LOC123050933 (cysteine-rich receptor-like protein kinase 10)
- LOC123050934 (cysteine-rich receptor-like protein kinase 10)
- LOC123052494 (cysteine-rich receptor-like protein kinase 10)
- LOC123052495 (cysteine-rich receptor-like protein kinase 6)
- LOC123052498 (cysteine-rich receptor-like protein kinase 10)
- LOC123052500 (cysteine-rich receptor-like protein kinase 6)
- LOC123052501 (cysteine-rich receptor-like protein kinase 6)
- LOC123052504 (cysteine-rich receptor-like protein kinase 6)
- LOC123052507 (cysteine-rich receptor-like protein kinase 6)
- LOC123052509 (putative cysteine-rich receptor-like protein kinase 20)
- LOC123052510 (cysteine-rich receptor-like protein kinase 10)
- LOC123057636 (cysteine-rich receptor-like protein kinase 10)
- LOC123057638 (cysteine-rich receptor-like protein kinase 10)
- LOC123057640 (putative receptor-like protein kinase At4g00960)
- LOC123057641 (putative receptor-like protein kinase At4g00960)
- LOC123057642 (cysteine-rich receptor-like protein kinase 15)
- LOC123057699 (cysteine-rich receptor-like protein kinase 10)
- LOC123057912 (cysteine-rich receptor-like protein kinase 2)
- LOC123059828 (cysteine-rich receptor-like protein kinase 2)
- LOC123063484 (cysteine-rich receptor-like protein kinase 10)
- LOC123063485 (cysteine-rich receptor-like protein kinase 10)
- LOC123064498 (cysteine-rich receptor-like protein kinase 10)
- LOC123064499 (cysteine-rich receptor-like protein kinase 10)
- LOC123064503 (cysteine-rich receptor-like protein kinase 10)
- LOC123064504 (cysteine-rich receptor-like protein kinase 10)
- LOC123067210 (cysteine-rich receptor-like protein kinase 6)
- LOC123067965 (cysteine-rich receptor-like protein kinase 10)
- LOC123068286 (cold-responsive protein kinase 1)
- LOC123068287 (cysteine-rich receptor-like protein kinase 6)
- LOC123068289 (putative receptor-like protein kinase At4g00960)
- LOC123068810 (cysteine-rich receptor-like protein kinase 2)
- LOC123069767 (putative receptor-like protein kinase At4g00960)
- LOC123073798 (cysteine-rich receptor-like protein kinase 10)
- LOC123073799 (putative receptor-like protein kinase At4g00960)
- LOC123073800 (cysteine-rich receptor-like protein kinase 10)
- LOC123073801 (cysteine-rich receptor-like protein kinase 10)
- LOC123075741 (cysteine-rich receptor-like protein kinase 10)
- LOC123076054 (cysteine-rich receptor-like protein kinase 10)
- LOC123076840 (cold-responsive protein kinase 1)
- LOC123077307 (cysteine-rich receptor-like protein kinase 2)
- LOC123080766 (cysteine-rich receptor-like protein kinase 10)
- LOC123083438 (cysteine-rich receptor-like protein kinase 10)
- LOC123087477 (cysteine-rich receptor-like protein kinase 15)
- LOC123087478 (putative receptor-like protein kinase At4g00960)
- LOC123087503 (cysteine-rich receptor-like protein kinase 2)
- LOC123087516 (cysteine-rich receptor-like protein kinase 10)
- LOC123092563 (cysteine-rich receptor-like protein kinase 2)
- LOC123093257 (putative receptor-like protein kinase At4g00960)
- LOC123100274 (putative receptor-like protein kinase At4g00960)
- LOC123102261 (L-type lectin-domain containing receptor kinase IX.1)
- LOC123104650 (cysteine-rich receptor-like protein kinase 6)
- LOC123104651 (cysteine-rich receptor-like protein kinase 6)
- LOC123107595 (putative receptor-like protein kinase At4g00960)
- LOC123108166 (cysteine-rich receptor-like protein kinase 10)
- LOC123110420 (L-type lectin-domain containing receptor kinase IX.1-like)
- LOC123110483 (L-type lectin-domain containing receptor kinase IX.1-like)
- LOC123115684 (L-type lectin-domain containing receptor kinase IX.1-like)
- LOC123117847 (cysteine-rich receptor-like protein kinase 10)
- LOC123117849 (cysteine-rich receptor-like protein kinase 10)
- LOC123119437 (L-type lectin-domain containing receptor kinase IX.1)
- LOC123119442 (L-type lectin-domain containing receptor kinase IX.1-like)
- LOC123123920 (putative receptor-like protein kinase At4g00960)
- LOC123123954 (cysteine-rich receptor-like protein kinase 10)
- LOC123125932 (cysteine-rich receptor-like protein kinase 10)
- LOC123128300 (cysteine-rich receptor-like protein kinase 10)
- LOC123130922 (cysteine-rich receptor-like protein kinase 10)
- LOC123131291 (cysteine-rich receptor-like protein kinase 15)
- LOC123134955 (cysteine-rich receptor-like protein kinase 15)
- LOC123139666 (cysteine-rich receptor-like protein kinase 15)
- LOC123142120 (cysteine-rich receptor-like protein kinase 10)
- LOC123142949 (cysteine-rich receptor-like protein kinase 6)
- LOC123142953 (cysteine-rich receptor-like protein kinase 10)
- LOC123144773 (cysteine-rich receptor-like protein kinase 10)
- LOC123147025 (cysteine-rich receptor-like protein kinase 10)
- LOC123147152 (cysteine-rich receptor-like protein kinase 5)
- LOC123148523 (cysteine-rich receptor-like protein kinase 6)
- LOC123148540 (cysteine-rich receptor-like protein kinase 6)
- LOC123148559 (cysteine-rich receptor-like protein kinase 6)
- LOC123152407 (cysteine-rich receptor-like protein kinase 10)
- LOC123168023 (cysteine-rich receptor-like protein kinase 10)
- LOC123168944 (cysteine-rich receptor-like protein kinase 10)
- LOC123168945 (cysteine-rich receptor-like protein kinase 6)
- LOC123170257 (cysteine-rich receptor-like protein kinase 15)
- LOC123170267 (cysteine-rich receptor-like protein kinase 15)
- LOC123172190 (cysteine-rich receptor-like protein kinase 10)
- LOC123175010 (cysteine-rich receptor-like protein kinase 15)
- LOC123181108 (cold-responsive protein kinase 1)
- LOC123182156 (cysteine-rich receptor-like protein kinase 10)
- LOC123182558 (cysteine-rich receptor-like protein kinase 6)
- LOC123182572 (cysteine-rich receptor-like protein kinase 6)
- LOC123183276 (cysteine-rich receptor-like protein kinase 6)
- LOC123183278 (putative receptor-like protein kinase At4g00960)
- LOC123183281 (putative receptor-like protein kinase At4g00960)
- LOC123185169 (cysteine-rich receptor-like protein kinase 6)
- LOC123185171 (cysteine-rich receptor-like protein kinase 10)
- LOC123188378 (cysteine-rich receptor-like protein kinase 10)
- LOC123188379 (cysteine-rich receptor-like protein kinase 6)
- LOC123188382 (putative receptor-like protein kinase At4g00960)
- LOC123188383 (cysteine-rich receptor-like protein kinase 6)
- LOC123188385 (cysteine-rich receptor-like protein kinase 6)
- LOC123188387 (cysteine-rich receptor-like protein kinase 6)
- LOC123188388 (cysteine-rich receptor-like protein kinase 6)
- LOC123188389 (putative cysteine-rich receptor-like protein kinase 20)
- TraesCS1B03G1217400
- TraesCS1D03G0990100
- TraesCS1D03G0990800
- TraesCS2A03G0464000
- TraesCS2A03G1358300
- TraesCS2B03G1559100
- TraesCS2B03G1559800
- TraesCS3A03G1159200
- TraesCS3B03G0100500
- TraesCS3D03G0223600
- TraesCS3D03G1105800
- TraesCS4A03G0953800
- TraesCS4A03G1148900
- TraesCS4B03G0115700
- TraesCS5A03G0130700
- TraesCS5D03G1218700
- TraesCS7A03G0068400
- TraesCS7D03G0065700
- TraesCS7D03G0180900
- TraesCSU03G0256900

MapMan bin: Protein modification > phosphorylation > TKL protein kinase superfamily > protein kinase (DUF26)
Identifier: 18.4.1.17
Parent bin: Protein modification > phosphorylation > TKL protein kinase superfamily
